Carbohydrate-active enzymes of one genome, by CAZy family (locus or protein name [GenBank protein]).
Glycoside Hydrolases (GH) in 26 proteins; GlycosylTransferases (GT) in 30 proteins; Carbohydrate Esterases (CE) in 2 proteins; Carbohydrate-Binding Modules (CBM) in 10 proteins

GH1 (1): ACO4C1_10295 [XRF76164.1]
GH2 (1): ACO4C1_01145 [XRF75344.1]
GH3 (1): ACO4C1_02005 [XRF75504.1]
GH8 (1): ACO4C1_04630 [XRF75958.1]
GH13 (3): ACO4C1_08550 [XRF74857.1]; ACO4C1_06385 (fragment) [XRF74481.1]; ACO4C1_10020 (GtfA) [XRF75130.1]
GH25 (3): ACO4C1_06805 [XRF74549.1]; ACO4C1_03700 [XRF75783.1]; ACO4C1_10440 [XRF76132.1]
GH31 (2): ACO4C1_10310 (YicI) [XRF76167.1]; ACO4C1_09540 [XRF75035.1]
GH32 (1): ACO4C1_09260 [XRF74983.1]
GH36 (1): ACO4C1_09885 [XRF75104.1]
GH42 (2): ACO4C1_01780 [XRF75465.1]; ACO4C1_02015 [XRF75506.1]
GH43+CBM91 (1): ACO4C1_05930 [XRF74398.1]
GH51 (1): ACO4C1_05915 [XRF74395.1]
GH65 (1): ACO4C1_06530 [XRF74508.1]
GH73 (3): ACO4C1_08220 [XRF74810.1]; ACO4C1_08715 [XRF74885.1]; ACO4C1_07880 [XRF74746.1]
GH73+CBM50+CBM50+CBM50+CBM50+CBM50 (1): ACO4C1_10030 [XRF75132.1]
GH120 (1): ACO4C1_01980 [XRF75499.1]
GT2 (7): ACO4C1_00435 [XRF75235.1]; ACO4C1_05225 (fragment) [XRF74267.1]; ACO4C1_03415 (fragment) [XRF75730.1]; ACO4C1_08250 [XRF74816.1]; ACO4C1_05230 (fragment) [XRF74268.1]; ACO4C1_08200 [XRF74806.1]; ACO4C1_04625 [XRF75957.1]
GT4 (7): ACO4C1_08475 [XRF74844.1]; ACO4C1_00225 (Asp1) [XRF75196.1]; ACO4C1_08480 [XRF74845.1]; ACO4C1_07855 (GtfA) [XRF74741.1]; ACO4C1_00220 [XRF75195.1]; ACO4C1_06370 [XRF74478.1]; ACO4C1_00415 (fragment) [XRF75232.1]
GT8 (4): ACO4C1_07850 (GtfB) [XRF74740.1]; ACO4C1_07335 [XRF74648.1]; ACO4C1_07330 [XRF74647.1]; ACO4C1_06335 [XRF74472.1]
GT14 (1): ACO4C1_00465 (fragment) [XRF76103.1]
GT28 (1): ACO4C1_02900 (MurG) [XRF75645.1]
GT32 (1): ACO4C1_08255 [XRF74817.1]
GT51 (2): ACO4C1_07730 [XRF74722.1]; ACO4C1_06415 [XRF74486.1]
GT111 (2): ACO4C1_08275 [XRF74821.1]; ACO4C1_00425 [XRF75234.1]
GT113 (1): ACO4C1_08260 [XRF74818.1]
GT119 (2): ACO4C1_02265 [XRF75553.1]; ACO4C1_03050 [XRF75675.1]
GT122 (1): ACO4C1_00440 [XRF75236.1]
GT125 (1): ACO4C1_08270 [XRF74820.1]
CE4 (1): ACO4C1_05935 [XRF74399.1]
CE20 (1): ACO4C1_05925 [XRF74397.1]
CBM34+GH13 (2): ACO4C1_08155 [XRF74798.1]; ACO4C1_00710 [XRF75275.1]
CBM50 (5): ACO4C1_04270 [XRF75888.1]; ACO4C1_08070 [XRF74783.1]; ACO4C1_09575 [XRF75042.1]; ACO4C1_08055 [XRF74780.1]; ACO4C1_01840 [XRF76032.1]
CBM50+CBM50 (1): ACO4C1_03005 [XRF75666.1]

The entry described above is Limosilactobacillus mucosae Q2.